EMBL GEMs Agrococcus carbonis DSM 22965: Glyoxylate Metabolism
Organism: Agrococcus carbonis DSM 22965
3 reactions and 1 gene.
The model file names no subsystems; reactions are grouped by the subsystem or pathway that their identifiers have in BiGG, VMH, KEGG or MetaCyc, so a group may be only a fragment of its pathway.

1. Glyoxalate carboligase (GLXCL), EC 4.1.1.47
   2 Glyoxylate + H+ → 2-Hydroxy-3-oxopropanoate + CO2  (cytosol)

2. Glycerate kinase (GLYCK), EC 2.7.1.31
   ATP + (R)-Glycerate → 3-Phospho-D-glycerate + ADP + H+  (cytosol)
   Genes: WP_092667674.1

3. OXACOAL, EC 6.2.1.8
   ATP + Coenzyme A + Oxalate → AMP + Oxalyl-CoA + Diphosphate  (cytosol)